# RNA biosynthesis > transcriptional regulation > transcription factor (TCP)

Organism: Zoysia japonica ssp. nagirizaki
Source: MapMan bin assignment (PLAZA 5.0)

Genes assigned to this bin (34):
- Zjn_sc00004.1.g04990.1.am.mk
- Zjn_sc00007.1.g00230.1.sm.mk
- Zjn_sc00007.1.g04810.1.am.mk
- Zjn_sc00007.1.g11420.1.sm.mk
- Zjn_sc00009.1.g02230.1.am.mkhc
- Zjn_sc00009.1.g11040.1.am.mk
- Zjn_sc00009.1.g11570.1.am.mk
- Zjn_sc00012.1.g09000.1.am.mk
- Zjn_sc00013.1.g01610.1.am.mk
- Zjn_sc00013.1.g06310.1.am.mk
- Zjn_sc00014.1.g01550.1.am.mk
- Zjn_sc00014.1.g06640.1.am.mk
- Zjn_sc00018.1.g06940.1.am.mk
- Zjn_sc00022.1.g01350.1.am.mk
- Zjn_sc00022.1.g07910.1.am.mk
- Zjn_sc00026.1.g01170.1.sm.mk
- Zjn_sc00027.1.g04940.1.am.mk
- Zjn_sc00028.1.g01380.1.sm.mk
- Zjn_sc00031.1.g02230.1.am.mk
- Zjn_sc00040.1.g00060.1.am.mk
- Zjn_sc00040.1.g00690.1.sm.mk
- Zjn_sc00043.1.g03860.1.am.mk
- Zjn_sc00049.1.g04400.1.sm.mk
- Zjn_sc00050.1.g01950.1.am.mk
- Zjn_sc00056.1.g02830.1.sm.mk
- Zjn_sc00066.1.g00230.1.am.mk
- Zjn_sc00078.1.g02410.1.am.mk
- Zjn_sc00088.1.g01220.1.am.mk
- Zjn_sc00091.1.g01350.1.am.mk
- Zjn_sc00097.1.g00780.1.am.mk
- Zjn_sc00118.1.g00470.1.sm.mk
- Zjn_sc00143.1.g00680.1.am.mk
- Zjn_sc00148.1.g00620.1.sm.mk
- Zjn_sc01582.1.g00010.1.sm.mk

Identifier: 15.5.19
Parent bin: RNA biosynthesis > transcriptional regulation
